Glycerophospholipid metabolism in Limoniibacter endophyticus

Class: Membrane lipid metabolism. Proteins placed by automatic annotation (unreviewed entries).

Member: glycerol-3-phosphate dehydrogenase [NAD(P)(+)] (EC 1.1.1.94); glycerol-3-phosphate dehydrogenase (NAD(+)) (EC 1.1.1.8). Genes: gpsA (GCM10010136_22640, A0A8J3DQH0)
  sn-glycerol 3-phosphate + NAD(+) = dihydroxyacetone phosphate + NADH + H(+) [RHEA:11092]
  sn-glycerol 3-phosphate + NADP(+) = dihydroxyacetone phosphate + NADPH + H(+) [RHEA:11096]
